Organism: Mesobacillus campisalis. Proteins placed by automatic annotation (unreviewed entries).

Member: cytochrome-c oxidase (EC 7.1.1.9). Genes: WQ57_03090 (A0A0M2SYP4)
  4 Fe(II)-[cytochrome c] + O2 + 8 H(+)(in) = 4 Fe(III)-[cytochrome c] + 2 H2O + 4 H(+)(out) [RHEA:11436]
Member: cytochrome-c oxidase (EC 7.1.1.9). Genes: WQ57_11770 (A0A0M2SY02)
  4 Fe(II)-[cytochrome c] + O2 + 8 H(+)(in) = 4 Fe(III)-[cytochrome c] + 2 H2O + 4 H(+)(out) [RHEA:11436]
  2 a quinol + O2 = 2 a quinone + 2 H2O [RHEA:55376]

Pathway: oxidative phosphorylation (energy metabolism) in Mesobacillus campisalis.
